Organism: Chara braunii
Source: MapMan bin assignment (PLAZA 5.0)

Genes assigned to this bin (1):
- CBR_g39953

MapMan bin: Cell cycle organisation > DNA replication > maturation > ribonuclease H2 complex > subunit C
Identifier: 13.2.4.1.3
Parent bin: Cell cycle organisation > DNA replication > maturation > ribonuclease H2 complex
